Aromatic Compounds Degradation, Toluene Pathway in Mycobacterium europaeum CSUR P1344
Subsystem of EMBL GEMs Mycobacterium europaeum CSUR P1344, a genome-scale metabolic model of Mycobacterium europaeum CSUR P1344. It holds 18 reactions and 10 genes.
The model file names no subsystems; reactions are grouped by the subsystem or pathway that their identifiers have in BiGG, VMH, KEGG or MetaCyc, so a group may be only a fragment of its pathway.

1. Catechol 2 3 dioxygenase (CAT23DOX), EC 1.13.11.2
   O2 + Catechol => 2-Hydroxymuconate semialdehyde  (cytosol)
   Genes: WP_090422650.1

2. 2 Hydroxymuconate semialdehyde (HMSD), EC 1.2.1.85
   H2O + NAD+ + 2-Hydroxymuconate semialdehyde => 3 H+ + NADH + 2-Hydroxymuconate  (cytosol)
   Genes: WP_090422647.1

3. 4 oxalocrotonate tautomerase (4OT), EC 5.3.2.6
   2-Hydroxymuconate <=> 4-oxalocrotonate  (cytosol)

4. 4 oxalocrotonate decarboxylase (4OD)
   H+ + 4-oxalocrotonate => CO2 + 2-Oxopent-4-enoate  (cytosol)
   Genes: WP_090421220.1

5. 2 hydroxymuconic semi aldehyde (HMSH), EC 3.7.1.9
   H2O + 2-Hydroxymuconate semialdehyde => Formate + 2 H+ + 2-Oxopent-4-enoate  (cytosol)
   Genes: WP_090418190.1

6. Toluene monooxygenase  pWW0 (PXMO), EC 1.14.13.-
   H+ + NADH + O2 + P-methyltoluene => H2O + NAD+ + 4-methylbenzyl alcohol  (cytosol)
   Genes: WP_085241659.1 and WP_090420075.1

7. Benzyl alcohol dehydrogenase (4MBZALDH), EC 1.1.1.90
   NAD+ + 4-methylbenzyl alcohol => H+ + NADH + P-methylbenzaldehyde  (cytosol)
   Genes: WP_085242628.1

8. Benzaldehyde dehydrogenase (4MBZDH), EC 1.2.1.28, 1.2.1.3, 1.2.1.7
   H2O + NAD+ + P-methylbenzaldehyde => 2 H+ + NADH + P-toluate  (cytosol)

9. Benzoate 1 2 dioxygenase (PTOLDOX), EC 1.14.12.-
   H+ + NADH + O2 + P-toluate => NAD+ + Cis-1,2-Dihydroxy-4-methylcyclohexa-3,5-diene-1-carboxylate  (cytosol)

10. 1 2 dihydrodihydroxybenzoate dehydrogenase (DH4MCHCDH), EC 1.3.1.67
   NAD+ + Cis-1,2-Dihydroxy-4-methylcyclohexa-3,5-diene-1-carboxylate => CO2 + NADH + 4-Methylcatechol  (cytosol)
   Genes: WP_085243104.1

11. Catechol 2 3 dioxygenase (4MCAT23DOX), EC 1.13.11.2
   O2 + 4-Methylcatechol => H+ + 2-Hydroxy-5-methyl-cis,cis-muconic semialdehyde  (cytosol)
   Genes: WP_090422650.1

12. 2 Hydroxymuconate semialdehyde (HMSD2), EC 1.2.1.85
   H2O + NAD+ + 2-Hydroxy-5-methyl-cis,cis-muconic semialdehyde => 2 H+ + NADH + 2-Hydroxy-5-methyl-cis,cis-muconate  (cytosol)
   Genes: WP_090422647.1

13. 4 oxalocrotonate tautomerase  pXylene (4OT2), EC 5.3.2.6
   2-Hydroxy-5-methyl-cis,cis-muconate <=> 2-oxo-5-methyl-cis-muconate  (cytosol)

14. 4 oxalocrotonate decarboxylase p xylene (4OD2), EC 4.1.1.77
   H+ + 2-oxo-5-methyl-cis-muconate => CO2 + 2-Hydroxy-cis-hex-2,4-dienoate  (cytosol)
   Genes: WP_090421220.1

15. 2 oxopent 4 enoate hydratase p xylene (OP4ENH2), EC 4.2.1.132
   H2O + 2-Hydroxy-cis-hex-2,4-dienoate => 4-Hydroxy-2-oxohexanoic acid  (cytosol)
   Genes: WP_090419345.1

16. 4-hydroxy-2-oxopentanoate aldolase(p-xylene) (HOPNTAL2), EC 4.1.3.43
   4-Hydroxy-2-oxohexanoic acid => Propanal + Pyruvate  (cytosol)
   Genes: WP_090417749.1

17. 2 hydroxymuconic semi aldehyde  p xylene (HMSH2), EC 3.7.1.9
   H2O + 2-Hydroxy-5-methyl-cis,cis-muconic semialdehyde => Formate + H+ + 2-Hydroxy-cis-hex-2,4-dienoate  (cytosol)
   Genes: WP_090418190.1

18. Toluene monooxygenase  pWW0 (XMO), EC 1.14.13, 1.14.13.
   H+ + NADH + O2 + Toluene => H2O + NAD+ + Benzyl alcohol  (cytosol)
   Genes: WP_085241659.1 and WP_090420075.1